5-phospho-alpha-D-ribose 1-diphosphate biosynthesis in Shimia litoralis

Class: Metabolic intermediate biosynthesis. Proteins placed by automatic annotation (unreviewed entries).

Sub-pathway: 5-phospho-alpha-D-ribose 1-diphosphate from D-ribose 5-phosphate (route I)
Step 1 of 1: ribose-phosphate diphosphokinase (EC 2.7.6.1). Genes: prs (FAP39_07855, A0A4V6F1W4)
  D-ribose 5-phosphate + ATP = 5-phospho-alpha-D-ribose 1-diphosphate + AMP + H(+) [RHEA:15609]

Sub-pathway: 5-phospho-alpha-D-ribose 1-diphosphate from D-ribose 5-phosphate (route II)
Step 3 of 3: ribose 1,5-bisphosphate phosphokinase (EC 2.7.4.23). Genes: phnN (FAP39_02880, A0A4U7N898)
  alpha-D-ribose 1,5-bisphosphate + ATP = 5-phospho-alpha-D-ribose 1-diphosphate + ADP [RHEA:20109]

Not placed at a step:
Member: phosphopentomutase (EC 5.4.2.7). Genes: deoB (FAP39_05100, A0A4U7N6Y5)
  2-deoxy-alpha-D-ribose 1-phosphate = 2-deoxy-D-ribose 5-phosphate [RHEA:27658]
  alpha-D-ribose 1-phosphate = D-ribose 5-phosphate [RHEA:18793]
